# Exopolysaccharide biosynthesis - Amycolatopsis orientalis
KEGG pathway aori00543
Organism: Amycolatopsis orientalis (Prokaryotes > Bacteria > Actinomycetota > Amycolatopsis)
The steps and any description are KEGG's general ones. This genome's genes are matched to them by orthology.
Class: Metabolism > Glycan biosynthesis and metabolism

Genes:
SD37_07595: undecaprenyl-phosphate alpha-N-acetylglucosaminyl 1-phosphate transferase [K02851; EC 2.7.8.33, 2.7.8.35]
SD37_03220: alginate O-acetyltransferase [K19294]
